pyrimidine deoxyribonucleotides dephosphorylation

Organism: Tarenaya hassleriana
Source: SpiderflowerCyc enzyme list, placed on PMN pathways by enzyme name (computationally predicted pathway/genome database)

Steps:
1. 5-hydroxy-CTP + H2O => 5-hydroxy-CMP + diphosphate + H+ (EC 3.6.1; RXN-14188)
   no enzyme is linked to this step in the database
2. dUTP + H2O => H+ + dUMP + diphosphate (EC 3.6.1.23, 3.6.1.9; DUTP-PYROP-RXN)
   enzyme: dUTP diphosphatase, encoded by LOC104813208
3. dCTP + H2O => H+ + dCMP + diphosphate (EC 3.6.1.9, 3.6.1.12, 3.6.1.65; DCTP-PYROPHOSPHATASE-RXN)
   enzyme: dCTP pyrophosphohydrolase, encoded by LOC104826650, LOC104808635, LOC104808811

Genes (4): LOC104813208, LOC104826650, LOC104808635, LOC104808811

Identifier: PWY-7206
Pathway class: Metabolic Clusters; Pyrimidine Deoxyribonucleoside Degradation
Evidence in the reference record: experimental
